# Dbx1
Organism: Rattus norvegicus (translated from human by orthology)
Evidence: text mining, prediction, high-throughput screens or automatic expansion of pathway diagrams; not curated as such by hand
Identifier: Q5NSW5
Protein name: Homeobox protein DBX1

Text-mined or predicted regulation:
- Dbx1 (Homeobox protein DBX1) induces transcription of Dbx1 [ExTRI; PMID 19842185]
- Prdm14 regulates transcription of Dbx1 [PAZAR, DoRothEA confidence D; PMID 20953172]
- Transcription factors without a cited paper, each regulates transcription of Dbx1: A0A8I5ZMQ8, Egr1, Gata3 [PAZAR, DoRothEA confidence D]; A0A8I6AEB9 [ReMap, DoRothEA confidence D]; Suz12 [ENCODE-proximal]